Organism: Oropetium thomaeum
Source: MapMan bin assignment (PLAZA 5.0)

Genes assigned to this bin (1):
- Ot_Chr1_g24654

MapMan bin: Protein translocation > nucleus > nucleocytoplasmic transport > nuclear pore complex (NPC) > inner ring > scaffold nucleoporin (NUP188)
Identifier: 23.5.1.1.2.2
Parent bin: Protein translocation > nucleus > nucleocytoplasmic transport > nuclear pore complex (NPC) > inner ring
